Glutathione biosynthesis in Drosophila hydei

Class: Sulfur metabolism. Proteins placed by automatic annotation (unreviewed entries).

Sub-pathway: glutathione from L-cysteine and L-glutamate
Step 1 of 2: glutamate--cysteine ligase (EC 6.3.2.2). Genes: LOC111591888 (A0A6J1L1X0)
  L-cysteine + L-glutamate + ATP = gamma-L-glutamyl-L-cysteine + ADP + phosphate + H(+) [RHEA:13285]
Step 2 of 2: glutathione synthase (EC 6.3.2.3). Genes: LOC111593631 (A0A6J1LAU6)
  gamma-L-glutamyl-L-cysteine + glycine + ATP = glutathione + ADP + phosphate + H(+) [RHEA:13557]

Not placed at a step:
Other members. Genes: LOC111599464 (A0A6J1LSR4), LOC111602604 (A0A6J1M8I3)
